One subsystem of EMBL GEMs Legionella tucsonensis ATCC 49180, a genome-scale metabolic model of Legionella tucsonensis ATCC 49180: 23 reactions and 15 genes.
The model file names no subsystems; reactions are grouped by the subsystem or pathway that their identifiers have in BiGG, VMH, KEGG or MetaCyc, so a group may be only a fragment of its pathway.

reaction | equation | compartment | EC | gene rule | PMID
Arsenate reductase | Arsenate + 2 Reduced glutathione -> Arsenite + Oxidized glutathione + H2O | cytosol | 1.20.4.1 | WP_058521663.1 | -
Calcium / sodium antiporter (1:1) | Calcium [cytosol] + Sodium [periplasm] <-> Sodium [cytosol] + Calcium [periplasm] | several | - | WP_083498096.1 | -
Chloride transport out via proton antiport (2:1) (periplasm) | H+ [cytosol] + 2 Chloride [periplasm] -> 2 Chloride [cytosol] + H+ [periplasm] | several | - | WP_058521850.1 | -
Cobalt (Co+2) transport out via proton antiport (periplasm) | Co2+ [cytosol] + H+ [periplasm] -> H+ [cytosol] + Co2+ [periplasm] | several | - | WP_058521812.1 | -
Cuprous Oxidase (Cu+1) | 4 Cu+ + 4 H+ + O2 -> 4 Cu2+ + 2 H2O | periplasm | 1.16.3 | WP_058520361.1 or WP_083498108.1 | -
Copper transport in via permease (no H+) | Cu2+ [periplasm] -> Cu2+ [cytosol] | several | - | - | -
Enterochelin Esterase | Enterochelin + 3 H2O -> 3 2,3-dihydroxybenzoylserine + 3 H+ | cytosol | 3.1.1 | - | -
Iron (II) transport via ABC system (periplasm) | ATP [cytosol] + H2O [cytosol] + Fe2+ [periplasm] -> ADP [cytosol] + Fe2+ [cytosol] + H+ [cytosol] + Phosphate [cytosol] | several | - | WP_058521910.1 | -
Ferroxidase | 4 Fe2+ + 4 H+ + O2 -> 4 Fe3+ + 2 H2O | periplasm | 1.16.3.1 | WP_058520361.1 or WP_083498108.1 | -
Manganese (Mn+2) transport out via proton antiport (periplasm) | Mn2+ [cytosol] + H+ [periplasm] -> H+ [cytosol] + Mn2+ [periplasm] | several | - | WP_058521812.1 | -
Sodium proton antiporter (H:NA is 2) (periplasm) | Sodium [cytosol] + 2 H+ [periplasm] -> 2 H+ [cytosol] + Sodium [periplasm] | several | - | WP_058520825.1 | -
Sodium transport out via proton antiport (cytoplasm to periplasm) | Sodium [cytosol] + H+ [periplasm] -> H+ [cytosol] + Sodium [periplasm] | several | - | WP_058519948.1 or WP_058520209.1 or WP_058521340.1 | -
Ammonia reversible transport (periplasm) | Ammonium [periplasm] <-> Ammonium [cytosol] | several | - | none (spontaneous) | -
Nickle (Ni+2) transport out via proton antiport (periplasm) | Nickel [cytosol] + H+ [periplasm] -> H+ [cytosol] + Nickel [periplasm] | several | - | WP_058521812.1 | -
Nitrate transport in via nitrite antiport (periplasm) | Nitrite [cytosol] + Nitrate [periplasm] -> Nitrate [cytosol] + Nitrite [periplasm] | several | - | - | -
O2 transport via diffusion (periplasm) | O2 [periplasm] <-> O2 [cytosol] | several | - | none (spontaneous) | -
Phosphate reversible transport via symport (periplasm) | H+ [periplasm] + Phosphate [periplasm] <-> H+ [cytosol] + Phosphate [cytosol] | several | - | WP_058519530.1 | -
Sulfate transport in via proton symport (periplasm to cytoplasm) | H+ [periplasm] + Sulfate [periplasm] -> H+ [cytosol] + Sulfate [cytosol] | several | - | - | -
Zinc (Zn+2) transport out via proton antiport (periplasm) | Zinc [cytosol] + H+ [periplasm] -> H+ [cytosol] + Zinc [periplasm] | several | - | WP_058521812.1 | -
Cadmium (Cd+2) transport out via proton antiport (periplasm) | Cadmium [cytosol] + H+ [periplasm] -> H+ [cytosol] + Cadmium [periplasm] | several | - | WP_058521812.1 | -
Cadmium (+2) transport in via permease (no H+) | Cadmium [periplasm] -> Cadmium [cytosol] | several | - | - | -
Potassium transport in via proton symport (periplasm) | H+ [periplasm] + Potassium [periplasm] -> H+ [cytosol] + Potassium [cytosol] | several | - | WP_058520110.1 | -
Potassium transport out via proton antiport (periplasm) | Potassium [cytosol] + H+ [periplasm] -> H+ [cytosol] + Potassium [periplasm] | several | - | WP_058520082.1 or WP_058520209.1 or WP_058520829.1 | -

Subsystem: Inorganic Ion Transport and Metabolism